Protein glycosylation in Camelus ferus

Class: Protein modification. Proteins placed by automatic annotation (unreviewed entries).

Member: alpha-1,3-mannosyl-glycoprotein 2-beta-N-acetylglucosaminyltransferase (EC 2.4.1.101). Genes: MGAT1 (S9XDZ2)
  N(4)-(alpha-D-Man-(1->3)-[alpha-D-Man-(1->3)-[alpha-D-Man-(1->6)]-alpha-D-Man-(1->6)]-beta-D-Man-(1->4)-beta-D-GlcNAc-(1->4)-beta-D-GlcNAc)-L-asparaginyl-[protein] (N-glucan mannose isomer 5A1,2) + UDP-N-acetyl-alpha-D-glucosamine = N(4)-{beta-D-GlcNAc-(1->2)-alpha-D-Man-(1->3)-[alpha-D-Man-(1->3)-[alpha-D-Man-(1->6)]-alpha-D-Man-(1->6)]-beta-D-Man-(1->4)-beta-D-GlcNAc-(1->4)-beta-D-GlcNAc}-L-asparaginyl-[protein] + UDP + H(+) [RHEA:11456]
Member: D-ribitol-5-phosphate cytidylyltransferase (EC 2.7.7.40). Genes: CRPPA (A0A8B8TC39)
  D-ribitol 5-phosphate + CTP + H(+) = CDP-L-ribitol + diphosphate [RHEA:12456]
  D-ribulose 5-phosphate + CTP + H(+) = CDP-D-ribulose + diphosphate [RHEA:53612]
  D-ribose 5-phosphate + CTP + H(+) = CDP-D-ribose + diphosphate [RHEA:53872]
Member: alpha-1,6-mannosyl-glycoprotein 2-beta-N-acetylglucosaminyltransferase (EC 2.4.1.143). Genes: MGAT2 (A0A8B6YN38)
  an N(4)-{beta-D-GlcNAc-(1->2)-alpha-D-Man-(1->3)-[alpha-D-Man-(1->6)]-beta-D-Man-(1->4)-beta-D-GlcNAc-(1->4)-beta-D-GlcNAc}-L-asparaginyl-[protein] + UDP-N-acetyl-alpha-D-glucosamine = N(4)-{beta-D-GlcNAc-(1->2)-alpha-D-Man-(1->3)-[beta-D-GlcNAc-(1->2)-alpha-D-Man-(1->6)]-beta-D-Man-(1->4)-beta-D-GlcNAc-(1->4)-beta-D-GlcNAc}-L-asparaginyl-[protein] + UDP + H(+) [RHEA:12941]
Member: glycoprotein 6-alpha-L-fucosyltransferase (EC 2.4.1.68). Genes: FUT8 (A0A8B8T759)
  N(4)-{beta-D-GlcNAc-(1->2)-alpha-D-Man-(1->3)-[beta-D-GlcNAc-(1->2)-alpha-D-Man-(1->6)]-beta-D-Man-(1->4)-beta-D-GlcNAc-(1->4)-beta-D-GlcNAc}-L-asparaginyl-[protein] + GDP-beta-L-fucose = an N(4)-{beta-D-GlcNAc-(1->2)-alpha-D-Man-(1->3)-[beta-D-GlcNAc-(1->2)-alpha-D-Man-(1->6)]-beta-D-Man-(1->4)-beta-D-GlcNAc-(1->4)-[alpha-L-Fuc-(1->6)]-beta-D-GlcNAc}-L-asparaginyl-[protein] + GDP + H(+) [RHEA:12985]
Member: UDP-N-acetylglucosamine--dolichyl-phosphate N-acetylglucosaminephosphotransferase (EC 2.7.8.15). Genes: DPAGT1 (A0A8B8SDQ6)
  a di-trans,poly-cis-dolichyl phosphate + UDP-N-acetyl-alpha-D-glucosamine = an N-acetyl-alpha-D-glucosaminyl-diphospho-di-trans,poly-cis-dolichol + UMP [RHEA:13289]
Member: dolichyldiphosphatase (EC 3.6.1.43). Genes: DOLPP1 (A0A8B6YD86)
  a di-trans,poly-cis-dolichyl diphosphate + H2O = a di-trans,poly-cis-dolichyl phosphate + phosphate + H(+) [RHEA:14385]
Member: xylosylprotein 4-beta-galactosyltransferase (EC 2.4.1.133). Genes: B4GALT7 (A0A8B8RSA9)
  3-O-(beta-D-xylosyl)-L-seryl-[protein] + UDP-alpha-D-galactose = 3-O-(beta-D-galactosyl-(1->4)-beta-D-xylosyl)-L-seryl-[protein] + UDP + H(+) [RHEA:15297]
Member: N-acetylgalactosaminide beta-1,3-galactosyltransferase (EC 2.4.1.122). Genes: C1GALT1 (A0A8B8TC83)
  an N-acetyl-alpha-D-galactosaminyl derivative + UDP-alpha-D-galactose = a beta-D-galactosyl-(1->3)-N-acetyl-alpha-D-galactosaminyl derivative + UDP + H(+) [RHEA:15621]
  a 3-O-[N-acetyl-alpha-D-galactosaminyl]-L-seryl-[protein] + UDP-alpha-D-galactose = a 3-O-[beta-D-galactosyl-(1->3)-N-acetyl-alpha-D-galactosaminyl]-L-seryl-[protein] + UDP + H(+) [RHEA:56200]
  a 3-O-[N-acetyl-alpha-D-galactosaminyl]-L-threonyl-[protein] + UDP-alpha-D-galactose = a 3-O-[beta-D-galactosyl-(1->3)-N-acetyl-alpha-D-galactosaminyl]-L-threonyl-[protein] + UDP + H(+) [RHEA:56196]
Member: alpha-1,6-mannosyl-glycoprotein 6-beta-N-acetylglucosaminyltransferase (EC 2.4.1.155). Genes: MGAT5 (A0A8B7KDC7), MGAT5B (A0A8B8R6E9)
  N(4)-{beta-D-GlcNAc-(1->2)-[beta-D-GlcNAc-(1->4)]-alpha-D-Man-(1->3)-[beta-D-GlcNAc-(1->2)-alpha-D-Man-(1->6)]-beta-D-Man-(1->4)-beta-D-GlcNAc-(1->4)-beta-D-GlcNAc}-L-asparaginyl-[protein] + UDP-N-acetyl-alpha-D-glucosamine = N(4)-{beta-D-GlcNAc-(1->2)-[beta-D-GlcNAc-(1->4)]-alpha-D-Man-(1->3)-[beta-D-GlcNAc-(1->2)-[beta-D-GlcNAc-(1->6)]-alpha-D-Man-(1->6)]-beta-D-Man-(1->4)-beta-D-GlcNAc-(1->4)-beta-D-GlcNAc}-L-asparaginyl-[protein] + UDP + H(+) [RHEA:16921]
Member: dolichyl-phosphate-mannose--protein mannosyltransferase (EC 2.4.1.109). Genes: POMT2 (A0A8B6YF37), POMT1 (A0A8B8SX17)
  a di-trans,poly-cis-dolichyl beta-D-mannosyl phosphate + L-seryl-[protein] = 3-O-(alpha-D-mannosyl)-L-seryl-[protein] + a di-trans,poly-cis-dolichyl phosphate + H(+) [RHEA:17377]
  a di-trans,poly-cis-dolichyl beta-D-mannosyl phosphate + L-threonyl-[protein] = 3-O-(alpha-D-mannosyl)-L-threonyl-[protein] + a di-trans,poly-cis-dolichyl phosphate + H(+) [RHEA:53396]
Member: N-acetyllactosamine synthase (EC 2.4.1.90); beta-N-acetylglucosaminylglycopeptide beta-1,4-galactosyltransferase (EC 2.4.1.38). Genes: B4GALT4 (A0A8B8T0K2)
  N-acetyl-D-glucosamine + UDP-alpha-D-galactose = beta-D-galactosyl-(1->4)-N-acetyl-D-glucosamine + UDP + H(+) [RHEA:17745]
  an N-acetyl-beta-D-glucosaminyl derivative + UDP-alpha-D-galactose = a beta-D-galactosyl-(1->4)-N-acetyl-beta-D-glucosaminyl derivative + UDP + H(+) [RHEA:22932]
  a neolactoside IV(3)-beta-GlcNAc-nLc4Cer + UDP-alpha-D-galactose = a neolactoside nLc6Cer + UDP + H(+) [RHEA:62548]
  a beta-D-glucosylceramide + UDP-alpha-D-galactose = a beta-D-galactosyl-(1->4)-beta-D-glucosyl-(1<->1)-ceramide + UDP + H(+) [RHEA:62552]
Member: N-acetyllactosamine synthase (EC 2.4.1.90); beta-N-acetylglucosaminylglycopeptide beta-1,4-galactosyltransferase (EC 2.4.1.38). Genes: B4GALT1 (A0A8B6YHN6), B4GALT2 (A0A8B8U5W3)
  N-acetyl-D-glucosamine + UDP-alpha-D-galactose = beta-D-galactosyl-(1->4)-N-acetyl-D-glucosamine + UDP + H(+) [RHEA:17745]
  an N-acetyl-beta-D-glucosaminyl derivative + UDP-alpha-D-galactose = a beta-D-galactosyl-(1->4)-N-acetyl-beta-D-glucosaminyl derivative + UDP + H(+) [RHEA:22932]
  a beta-D-glucosylceramide + UDP-alpha-D-galactose = a beta-D-galactosyl-(1->4)-beta-D-glucosyl-(1<->1)-ceramide + UDP + H(+) [RHEA:62552]
  a neolactoside IV(3)-beta-GlcNAc-nLc4Cer + UDP-alpha-D-galactose = a neolactoside nLc6Cer + UDP + H(+) [RHEA:62548]
Member: N-acetyllactosamine synthase (EC 2.4.1.90); neolactotriaosylceramide beta-1,4-galactosyltransferase (EC 2.4.1.275); beta-N-acetylglucosaminylglycopeptide beta-1,4-galactosyltransferase (EC 2.4.1.38). Genes: B4GALT3 (S9XEZ2)
  N-acetyl-D-glucosamine + UDP-alpha-D-galactose = beta-D-galactosyl-(1->4)-N-acetyl-D-glucosamine + UDP + H(+) [RHEA:17745]
  a beta-D-GlcNAc-(1->3)-beta-D-Gal-(1->4)-beta-D-Glc-(1<->1)-Cer(d18:1(4E)) + UDP-alpha-D-galactose = a neolactoside nLc4Cer(d18:1(4E)) + UDP + H(+) [RHEA:31499]
  an N-acetyl-beta-D-glucosaminyl derivative + UDP-alpha-D-galactose = a beta-D-galactosyl-(1->4)-N-acetyl-beta-D-glucosaminyl derivative + UDP + H(+) [RHEA:22932]
  a beta-D-glucosylceramide + UDP-alpha-D-galactose = a beta-D-galactosyl-(1->4)-beta-D-glucosyl-(1<->1)-ceramide + UDP + H(+) [RHEA:62552]
  a neolactoside IV(3)-beta-GlcNAc-nLc4Cer + UDP-alpha-D-galactose = a neolactoside nLc6Cer + UDP + H(+) [RHEA:62548]
Member: N-acetylglucosaminyl-proteoglycan 4-beta-glucuronosyltransferase (EC 2.4.1.225). Genes: EXT1 (A0A8B6YH22)
  3-O-{alpha-D-GlcNAc-[(1->4)-beta-D-GlcA-(1->4)-alpha-D-GlcNAc](n)-(1->4)-beta-D-GlcA-(1->3)-beta-D-Gal-(1->3)-beta-D-Gal-(1->4)-beta-D-Xyl}-L-seryl-[protein] + UDP-alpha-D-glucuronate = 3-O-{[(1->4)-beta-D-GlcA-(1->4)-alpha-D-GlcNAc](n+1)-(1->4)-beta-D-GlcA-(1->3)-beta-D-Gal-(1->3)-beta-D-Gal-(1->4)-beta-D-Xyl}-L-seryl-[protein] + UDP + H(+) [RHEA:20908]
Member: dolichyl-phosphate beta-D-mannosyltransferase (EC 2.4.1.83). Genes: ADNP (A0A8B6Y8D2)
  a di-trans,poly-cis-dolichyl phosphate + GDP-alpha-D-mannose = a di-trans,poly-cis-dolichyl beta-D-mannosyl phosphate + GDP [RHEA:21184]
Member: dolichyl-diphosphooligosaccharide--protein glycotransferase (EC 2.4.99.18). Genes: STT3A (A0A8B6YA54), STT3B (A0A8B8RDW7)
  a di-trans,poly-cis-dolichyl diphosphooligosaccharide + L-asparaginyl-[protein] = N(4)-(oligosaccharide-(1->4)-N-acetyl-beta-D-glucosaminyl-(1->4)-N-acetyl-beta-D-glucosaminyl)-L-asparaginyl-[protein] + a di-trans,poly-cis-dolichyl diphosphate + H(+) [RHEA:22980]
Member: galactosylgalactosylxylosylprotein 3-beta-glucuronosyltransferase (EC 2.4.1.135). Genes: B3GAT1 (S9XRB5), B3GAT2 (A0A8B8TDN6), B3GAT3 (A0A8B8TUC0)
  3-O-(beta-D-galactosyl-(1->3)-beta-D-galactosyl-(1->4)-beta-D-xylosyl)-L-seryl-[protein] + UDP-alpha-D-glucuronate = 3-O-(beta-D-GlcA-(1->3)-beta-D-Gal-(1->3)-beta-D-Gal-(1->4)-beta-D-Xyl)-L-seryl-[protein] + UDP + H(+) [RHEA:24168]
Member: GDP-Man:Man1GlcNAc2-PP-dolichol alpha-1,3-mannosyltransferase (EC 2.4.1.132); GDP-Man:Man2GlcNAc2-PP-dolichol alpha-1,6-mannosyltransferase (EC 2.4.1.257). Genes: ALG2 (A0A8B8SV51)
  a beta-D-Man-(1->4)-beta-D-GlcNAc-(1->4)-alpha-D-GlcNAc-diphospho-di-trans,poly-cis-dolichol + GDP-alpha-D-mannose = an alpha-D-Man-(1->3)-beta-D-Man-(1->4)-beta-D-GlcNAc-(1->4)-alpha-D-GlcNAc-diphospho-di-trans,poly-cis-dolichol + GDP + H(+) [RHEA:29515]
  an alpha-D-Man-(1->3)-beta-D-Man-(1->4)-beta-D-GlcNAc-(1->4)-alpha-D-GlcNAc-diphospho-di-trans,poly-cis-dolichol + GDP-alpha-D-mannose = an alpha-D-Man-(1->3)-[alpha-D-Man-(1->6)]-beta-D-Man-(1->4)-beta-D-GlcNAc-(1->4)-alpha-D-GlcNAc-diphospho-di-trans,poly-cis-dolichol + GDP + H(+) [RHEA:29519]
  an alpha-D-Man-(1->6)-beta-D-Man-(1->4)-beta-D-GlcNAc-(1->4)-alpha-D-GlcNAc-diphospho-di-trans,poly-cis-dolichol + GDP-alpha-D-mannose = an alpha-D-Man-(1->3)-[alpha-D-Man-(1->6)]-beta-D-Man-(1->4)-beta-D-GlcNAc-(1->4)-alpha-D-GlcNAc-diphospho-di-trans,poly-cis-dolichol + GDP + H(+) [RHEA:79027]
  a beta-D-Man-(1->4)-beta-D-GlcNAc-(1->4)-alpha-D-GlcNAc-diphospho-di-trans,poly-cis-dolichol + GDP-alpha-D-mannose = an alpha-D-Man-(1->6)-beta-D-Man-(1->4)-beta-D-GlcNAc-(1->4)-alpha-D-GlcNAc-diphospho-di-trans,poly-cis-dolichol + GDP + H(+) [RHEA:79023]
Member: GDP-Man:Man3GlcNAc2-PP-dolichol alpha-1,2-mannosyltransferase (EC 2.4.1.131). Genes: ALG11 (A0A8B6YB86)
  an alpha-D-Man-(1->3)-[alpha-D-Man-(1->6)]-beta-D-Man-(1->4)-beta-D-GlcNAc-(1->4)-alpha-D-GlcNAc-diphospho-di-trans,poly-cis-dolichol + 2 GDP-alpha-D-mannose = an alpha-D-Man-(1->2)-alpha-D-Man-(1->2)-alpha-D-Man-(1->3)-[alpha-D-Man-(1->6)]-beta-D-Man-(1->4)-beta-D-GlcNAc-(1->4)-alpha-D-GlcNAc-diphospho-di-trans,poly-cis-dolichol + 2 GDP + 2 H(+) [RHEA:29523]
Member: dolichyl-P-Man:Man5GlcNAc2-PP-dolichol alpha-1,3-mannosyltransferase (EC 2.4.1.258). Genes: ALG3 (A0A8B6YE34)
  an alpha-D-Man-(1->2)-alpha-D-Man-(1->2)-alpha-D-Man-(1->3)-[alpha-D-Man-(1->6)]-beta-D-Man-(1->4)-beta-D-GlcNAc-(1->4)-alpha-D-GlcNAc-diphospho-di-trans,poly-cis-dolichol + a di-trans,poly-cis-dolichyl beta-D-mannosyl phosphate = an alpha-D-Man-(1->2)-alpha-D-Man-(1->2)-alpha-D-Man-(1->3)-[alpha-D-Man-(1->3)-alpha-D-Man-(1->6)]-beta-D-Man-(1->4)-beta-D-GlcNAc-(1->4)-alpha-D-GlcNAc-diphospho-di-trans,poly-cis-dolichol + a di-trans,poly-cis-dolichyl phosphate + H(+) [RHEA:29527]
Member: dolichyl-P-Man:Man7GlcNAc2-PP-dolichol alpha-1,6-mannosyltransferase (EC 2.4.1.260). Genes: ALG12 (A0A8B8U1X1)
  an alpha-D-Man-(1->2)-alpha-D-Man-(1->2)-alpha-D-Man-(1->3)-[alpha-D-Man-(1->2)-alpha-D-Man-(1->3)-alpha-D-Man-(1->6)]-beta-D-Man-(1->4)-beta-D-GlcNAc-(1->4)-alpha-D-GlcNAc-diphospho-di-trans,poly-cis-dolichol + a di-trans,poly-cis-dolichyl beta-D-mannosyl phosphate = an alpha-D-Man-(1->2)-alpha-D-Man-(1->2)-alpha-D-Man-(1->3)-[alpha-D-Man-(1->2)-alpha-D-Man-(1->3)-[alpha-D-Man-(1->6)]-alpha-D-Man-(1->6)]-beta-D-Man-(1->4)-beta-D-GlcNAc-(1->4)-alpha-D-GlcNAc-diphospho-di-trans,poly-cis-dolichol + a di-trans,poly-cis-dolichyl phosphate + H(+) [RHEA:29535]
Member: dolichyl-P-Glc:Man9GlcNAc2-PP-dolichol alpha-1,3-glucosyltransferase (EC 2.4.1.267). Genes: ALG6 (A0A8B8U6Y9)
  an alpha-D-Man-(1->2)-alpha-D-Man-(1->2)-alpha-D-Man-(1->3)-[alpha-D-Man-(1->2)-alpha-D-Man-(1->3)-[alpha-D-Man-(1->2)-alpha-D-Man-(1->6)]-alpha-D-Man-(1->6)]-beta-D-Man-(1->4)-beta-D-GlcNAc-(1->4)-alpha-D-GlcNAc-diphospho-di-trans,poly-cis-dolichol + a di-trans,poly-cis-dolichyl beta-D-glucosyl phosphate = an alpha-D-Glc-(1->3)-alpha-D-Man-(1->2)-alpha-D-Man-(1->2)-alpha-D-Man-(1->3)-[alpha-D-Man-(1->2)-alpha-D-Man-(1->3)-[alpha-D-Man-(1->2)-alpha-D-Man-(1->6)]-alpha-D-Man-(1->6)]-beta-D-Man-(1->4)-beta-D-GlcNAc-(1->4)-alpha-D-GlcNAc-diphospho-di-trans,poly-cis-dolichol + a di-trans,poly-cis-dolichyl phosphate + H(+) [RHEA:30635]
Member: glucosylceramide beta-1,4-galactosyltransferase (EC 2.4.1.274). Genes: B4GALT6 (A0A8B6YHP9), B4GALT5 (A0A8B8RH09)
  a beta-D-glucosyl-(1<->1')-N-acylsphing-4-enine + UDP-alpha-D-galactose = a beta-D-Gal-(1->4)-beta-D-Glc-(1<->1)-Cer(d18:1(4E)) + UDP + H(+) [RHEA:31495]
Member. Genes: B4GAT1 (A0A8B6YAL4)
  3-O-[beta-D-Xyl-(1->4)-Rib-ol-P-Rib-ol-P-3-beta-D-GalNAc-(1->3)-beta-D-GlcNAc-(1->4)-(O-6-P-alpha-D-Man)]-Thr-[protein] + UDP-alpha-D-glucuronate = 3-O-[beta-D-GlcA-(1->3)-beta-D-Xyl-(1->4)-Rib-ol-P-Rib-ol-P-3-beta-D-GalNAc-(1->3)-beta-D-GlcNAc-(1->4)-(O-6-P-alpha-D-Man)]-Thr-[protein] + UDP + H(+) [RHEA:46860]
Member. Genes: LOC102522586 (S9XM29)
  a ganglioside GM1 + GDP-beta-L-fucose = a ganglioside Fuc-GM1 + GDP + H(+) [RHEA:48292]
Member: type 2 galactoside alpha-(1,2)-fucosyltransferase (EC 2.4.1.344); type 1 galactoside alpha-(1,2)-fucosyltransferase (EC 2.4.1.69). Genes: FUT1 (S9XM23)
  a ganglioside GM1 + GDP-beta-L-fucose = a ganglioside Fuc-GM1 + GDP + H(+) [RHEA:48292]
  a ganglioside GA1 + GDP-beta-L-fucose = a ganglioside Fuc-GA1 + GDP + H(+) [RHEA:48320]
  a beta-D-galactosyl-(1->4)-N-acetyl-beta-D-glucosaminyl derivative + GDP-beta-L-fucose = an alpha-L-Fuc-(1->2)-beta-D-Gal-(1->4)-beta-D-GlcNAc derivative + GDP + H(+) [RHEA:50668]
  beta-D-galactosyl-(1->3)-N-acetyl-D-galactosamine + GDP-beta-L-fucose = alpha-L-fucosyl-(1->2)-beta-D-galactosyl-(1->3)-N-acetyl-D-galactosamine + GDP + H(+) [RHEA:62964]
  a beta-D-Gal-(1->3)-beta-D-GlcNAc-(1->3)-beta-D-Gal-(1->4)-beta-D-Glc-(1<->1')-Cer(d18:1(4E)) + GDP-beta-L-fucose = alpha-L-fucosyl-(1->2)- beta-D-galactosyl-(1->3)-N-acetyl-beta-D-glucosaminyl-(1->3)-beta-D-galactosyl-(1->4)-beta-D-glucosyl-(1<->1')-N-acylsphing-4-enine + GDP + H(+) [RHEA:32175]
  a neolactoside nLc4Cer(d18:1(4E)) + GDP-beta-L-fucose = a neolactoside IV(2)-alpha-Fuc-nLc4Cer(d18:1(4E)) + GDP + H(+) [RHEA:48304]
Member: type 2 galactoside alpha-(1,2)-fucosyltransferase (EC 2.4.1.344); type 1 galactoside alpha-(1,2)-fucosyltransferase (EC 2.4.1.69). Genes: FUT2 (A0A8B6Y667)
  a ganglioside GM1 + GDP-beta-L-fucose = a ganglioside Fuc-GM1 + GDP + H(+) [RHEA:48292]
  a beta-D-galactosyl-(1->4)-N-acetyl-beta-D-glucosaminyl derivative + GDP-beta-L-fucose = an alpha-L-Fuc-(1->2)-beta-D-Gal-(1->4)-beta-D-GlcNAc derivative + GDP + H(+) [RHEA:50668]
  a ganglioside GA1 + GDP-beta-L-fucose = a ganglioside Fuc-GA1 + GDP + H(+) [RHEA:48320]
  a beta-D-Gal-(1->3)-beta-D-GlcNAc-(1->3)-beta-D-Gal-(1->4)-beta-D-Glc-(1<->1')-Cer(d18:1(4E)) + GDP-beta-L-fucose = alpha-L-fucosyl-(1->2)- beta-D-galactosyl-(1->3)-N-acetyl-beta-D-glucosaminyl-(1->3)-beta-D-galactosyl-(1->4)-beta-D-glucosyl-(1<->1')-N-acylsphing-4-enine + GDP + H(+) [RHEA:32175]
  beta-D-galactosyl-(1->3)-N-acetyl-D-galactosamine + GDP-beta-L-fucose = alpha-L-fucosyl-(1->2)-beta-D-galactosyl-(1->3)-N-acetyl-D-galactosamine + GDP + H(+) [RHEA:62964]
  a neolactoside nLc4Cer(d18:1(4E)) + GDP-beta-L-fucose = a neolactoside IV(2)-alpha-Fuc-nLc4Cer(d18:1(4E)) + GDP + H(+) [RHEA:48304]
  a ganglioside GM1 (d18:1(4E)) + GDP-beta-L-fucose = a ganglioside Fuc-GM1 (d18:1(4E)) + GDP + H(+) [RHEA:42040]
  a ganglioside GD1b + GDP-beta-L-fucose = a ganglioside Fuc-GD1b + GDP + H(+) [RHEA:48324]
  a beta-D-galactosyl-(1->3)-N-acetyl-beta-D-glucosaminyl derivative + GDP-beta-L-fucose = an alpha-L-Fuc-(1->2)-beta-D-Gal-(1->3)-beta-D-GlcNAc derivative + GDP + H(+) [RHEA:50664]
  a globoside GalGb4Cer (d18:1(4E)) + GDP-beta-L-fucose = a globoside Globo-H (d18:1(4E)) + GDP + H(+) [RHEA:42044]
  Lc4Cer + GDP-beta-L-fucose = alpha-L-fucosyl-(1->2)-beta-D-galactosyl-(1->3)-N-acetyl-beta-D-glucosaminyl-(1->3)-beta-D-galactosyl-(1->4)-beta-D-glucosyl-(1<->1')-ceramide + GDP + H(+) [RHEA:48792]
  a neolactoside nLc4Cer + GDP-beta-L-fucose = a neolactoside IV(2)-alpha-Fuc-nLc4Cer + GDP + H(+) [RHEA:48800]
  a lactoside III(4)-a-Fuc-Lc4Cer + GDP-beta-L-fucose = a lactoside IV(2),III(4)-a-[Fuc]2-Lc4Cer + GDP + H(+) [RHEA:62616]
Member: type 1 galactoside alpha-(1,2)-fucosyltransferase (EC 2.4.1.69); type 2 galactoside alpha-(1,2)-fucosyltransferase (EC 2.4.1.344). Genes: LOC116661616 (A0A8B8SJX5)
  a ganglioside GM1 + GDP-beta-L-fucose = a ganglioside Fuc-GM1 + GDP + H(+) [RHEA:48292]
  beta-D-galactosyl-(1->3)-N-acetyl-D-galactosamine + GDP-beta-L-fucose = alpha-L-fucosyl-(1->2)-beta-D-galactosyl-(1->3)-N-acetyl-D-galactosamine + GDP + H(+) [RHEA:62964]
  a beta-D-Gal-(1->3)-beta-D-GlcNAc-(1->3)-beta-D-Gal-(1->4)-beta-D-Glc-(1<->1')-Cer(d18:1(4E)) + GDP-beta-L-fucose = alpha-L-fucosyl-(1->2)- beta-D-galactosyl-(1->3)-N-acetyl-beta-D-glucosaminyl-(1->3)-beta-D-galactosyl-(1->4)-beta-D-glucosyl-(1<->1')-N-acylsphing-4-enine + GDP + H(+) [RHEA:32175]
  a ganglioside GA1 + GDP-beta-L-fucose = a ganglioside Fuc-GA1 + GDP + H(+) [RHEA:48320]
  a neolactoside nLc4Cer(d18:1(4E)) + GDP-beta-L-fucose = a neolactoside IV(2)-alpha-Fuc-nLc4Cer(d18:1(4E)) + GDP + H(+) [RHEA:48304]
  a beta-D-galactosyl-(1->4)-N-acetyl-beta-D-glucosaminyl derivative + GDP-beta-L-fucose = an alpha-L-Fuc-(1->2)-beta-D-Gal-(1->4)-beta-D-GlcNAc derivative + GDP + H(+) [RHEA:50668]
Member: polypeptide N-acetylgalactosaminyltransferase (EC 2.4.1.41). Genes: GALNT11 (A0A8B6Y749), LOC102514399 (A0A8B6YIU5), GALNT17 (A0A8B6YJU4), GALNT15 (A0A8B6YL20), GALNTL6 (A0A8B8S969), GALNT7 (A0A8B8S974), GALNT9 (A0A8B8SC65), GALNT10 (A0A8B8SSG1), GALNT12 (A0A8B8SV45), GALNT3 (A0A8B8T080), GALNT16 (A0A8B8T7B7), GALNT2 (A0A8B8TZK1), GALNT6 (A0A8B8U2A1), GALNT14 (A0A8B8UF25)
  L-threonyl-[protein] + UDP-N-acetyl-alpha-D-galactosamine = a 3-O-[N-acetyl-alpha-D-galactosaminyl]-L-threonyl-[protein] + UDP + H(+) [RHEA:52424]
  L-seryl-[protein] + UDP-N-acetyl-alpha-D-galactosamine = a 3-O-[N-acetyl-alpha-D-galactosaminyl]-L-seryl-[protein] + UDP + H(+) [RHEA:23956]
Member: ditrans,polycis-polyprenyl diphosphate synthase [(2E,6E)-farnesyl diphosphate specific] (EC 2.5.1.87). Genes: NUS1 (A0A8B6YKZ2)
  n isopentenyl diphosphate + (2E,6E)-farnesyl diphosphate = a di-trans,poly-cis-polyprenyl diphosphate + n diphosphate [RHEA:53008]
Member: D-ribitol-5-phosphate cytidylyltransferase (EC 2.7.7.40). Genes: CRPPA (A0A8B8TDB6)
  D-ribulose 5-phosphate + CTP + H(+) = CDP-D-ribulose + diphosphate [RHEA:53612]
  D-ribose 5-phosphate + CTP + H(+) = CDP-D-ribose + diphosphate [RHEA:53872]
  D-ribitol 5-phosphate + CTP + H(+) = CDP-L-ribitol + diphosphate [RHEA:12456]
Member: D-ribitol-5-phosphate cytidylyltransferase (EC 2.7.7.40). Genes: CRPPA (A0A8B8TCC3)
  D-ribose 5-phosphate + CTP + H(+) = CDP-D-ribose + diphosphate [RHEA:53872]
  D-ribulose 5-phosphate + CTP + H(+) = CDP-D-ribulose + diphosphate [RHEA:53612]
  D-ribitol 5-phosphate + CTP + H(+) = CDP-L-ribitol + diphosphate [RHEA:12456]
Member. Genes: POMGNT1 (A0A8B8U647)
  3-O-(alpha-D-mannosyl)-L-threonyl-[protein] + UDP-N-acetyl-alpha-D-glucosamine = 3-O-(N-acetyl-beta-D-glucosaminyl-(1->2)-alpha-D-mannosyl)-L-threonyl-[protein] + UDP + H(+) [RHEA:54128]
Member. Genes: FUT7 (A0A8B8SYY6)
  an N-acetyl-alpha-neuraminyl-(2->3)-beta-D-galactosyl-(1->4)-N-acetyl-beta-D-glucosaminyl derivative + GDP-beta-L-fucose = an alpha-Neu5Ac-(2->3)-beta-D-Gal-(1->4)-[alpha-L-Fuc-(1->3)]-beta-D-GlcNAc derivative + GDP + H(+) [RHEA:56076]
Member: 4-galactosyl-N-acetylglucosaminide 3-alpha-L-fucosyltransferase (EC 2.4.1.152). Genes: FUT9 (S9WS90)
  an N-acetyl-alpha-neuraminyl-(2->3)-beta-D-galactosyl-(1->4)-N-acetyl-beta-D-glucosaminyl derivative + GDP-beta-L-fucose = an alpha-Neu5Ac-(2->3)-beta-D-Gal-(1->4)-[alpha-L-Fuc-(1->3)]-beta-D-GlcNAc derivative + GDP + H(+) [RHEA:56076]
  a beta-D-galactosyl-(1->4)-N-acetyl-beta-D-glucosaminyl derivative + GDP-beta-L-fucose = a beta-D-galactosyl-(1->4)-[alpha-L-fucosyl-(1->3)]-N-acetyl-beta-D-glucosaminyl derivative + GDP + H(+) [RHEA:14257]
  a neolactoside nLc4Cer + GDP-beta-L-fucose = a neolactoside III(3)-alpha-Fuc-nLc4Cer + GDP + H(+) [RHEA:48376]
  an alpha-Neu5Ac-(2->3)-beta-D-Gal-(1->4)-beta-D-GlcNAc-(1->3)-beta-D-Gal-(1->4)-beta-D-GlcNAc derivative + GDP-beta-L-fucose = an alpha-Neu5Ac-(2->3)-beta-D-Gal-(1->4)-beta-D-GlcNAc-(1->3)-beta-D-Gal-(1->4)-[alpha-L-Fuc-(1->3)]-beta-D-GlcNAc derivative + GDP + H(+) [RHEA:68044]
  beta-D-Gal-(1->4)-beta-D-GlcNAc-(1->3)-beta-D-Gal-(1->4)-D-Glc + GDP-beta-L-fucose = beta-D-Gal-(1->4)-[alpha-L-Fuc-(1->3)]-beta-D-GlcNAc-(1->3)-beta-D-Gal-(1->4)-D-Glc + GDP + H(+) [RHEA:77187]
  alpha-D-galactosyl-(1->3)-beta-D-galactosyl-(1->4)-N-acetyl-beta-D-glucosaminyl-(1->3)-beta-D-galactosyl-(1->4)-beta-D-glucosyl-(1<->1')-ceramide + GDP-beta-L-fucose = a neolactoside IV(3)-alpha-Gal,III(3)-alpha-Fuc-nLc4Cer + GDP + H(+) [RHEA:48380]
  an alpha-L-Fuc-(1->2)-beta-D-Gal-(1->4)-beta-D-GlcNAc derivative + GDP-beta-L-fucose = an alpha-L-Fuc-(1->2)-beta-D-Gal-(1->4)-[alpha-L-Fuc-(1->3)]-beta-D-GlcNAc derivative + GDP + H(+) [RHEA:77191]
  alpha-N-glycoloylneuraminosyl-(2->3)-beta-D-galactosyl-(1->4)-N-acetyl-beta-D-glucosaminyl-(1->3)-beta-D-galactosyl-(1->4)-N-acetyl-beta-D-glucosaminyl-(1->3)-beta-D-galactosyl-(1->4)-beta-D-glucosyl-(1<->1')-ceramide + GDP-beta-L-fucose = alpha-N-glycoloylneuraminosyl-(2->3)-beta-D-galactosyl-(1->4)-N-acetyl-beta-D-glucosaminyl-(1->3)-beta-D-galactosyl-(1->4)-[alpha-L-fucosyl-(1->3)]-N-acetyl-beta-D-glucosaminyl-(1->3)-beta-D-galactosyl-(1->4)-beta-D-glucosyl-(1<->1')-ceramide + GDP + H(+) [RHEA:48388]
Member: 4-galactosyl-N-acetylglucosaminide 3-alpha-L-fucosyltransferase (EC 2.4.1.152); 3-galactosyl-N-acetylglucosaminide 4-alpha-L-fucosyltransferase (EC 2.4.1.65). Genes: LOC102504974 (A0A8B8RW94)
  an N-acetyl-alpha-neuraminyl-(2->3)-beta-D-galactosyl-(1->4)-N-acetyl-beta-D-glucosaminyl derivative + GDP-beta-L-fucose = an alpha-Neu5Ac-(2->3)-beta-D-Gal-(1->4)-[alpha-L-Fuc-(1->3)]-beta-D-GlcNAc derivative + GDP + H(+) [RHEA:56076]
  a beta-D-galactosyl-(1->4)-N-acetyl-beta-D-glucosaminyl derivative + GDP-beta-L-fucose = a beta-D-galactosyl-(1->4)-[alpha-L-fucosyl-(1->3)]-N-acetyl-beta-D-glucosaminyl derivative + GDP + H(+) [RHEA:14257]
  an alpha-Neu5Ac-(2->3)-beta-D-Gal-(1->4)-beta-D-GlcNAc-(1->3)-beta-D-Gal-(1->4)-[alpha-L-Fuc-(1->3)]-beta-D-GlcNAc derivative + GDP-beta-L-fucose = an alpha-Neu5Ac-(2->3)-beta-D-Gal-(1->4)-[alpha-L-Fuc-(1->3)]-beta-D-GlcNAc-(1->3)-beta-D-Gal-(1->4)-[alpha-L-Fuc-(1->3)]-beta-D-GlcNAc derivative + GDP + H(+) [RHEA:52864]
  beta-D-galactosyl-(1->4)-N-acetyl-D-glucosamine + GDP-beta-L-fucose = beta-D-galactosyl-(1->4)-[alpha-L-fucosyl-(1->3)]-N-acetyl-D-glucosamine + GDP + H(+) [RHEA:62824]
  a beta-D-galactosyl-(1->3)-N-acetyl-beta-D-glucosaminyl derivative + GDP-beta-L-fucose = a beta-D-galactosyl-(1->3)-[alpha-L-fucosyl-(1->4)]-N-acetyl-beta-D-glucosaminyl derivative + GDP + H(+) [RHEA:23628]
  an alpha-Neu5Ac-(2->3)-beta-D-Gal-(1->3)-D-GlcNAc derivative + GDP-beta-L-fucose = an alpha-Neu5Ac-(2->3)-beta-D-Gal-(1->3)-[alpha-L-Fuc-(1->4)]-beta-D-GlcNAc derivative + GDP + H(+) [RHEA:62904]
Member: 4-galactosyl-N-acetylglucosaminide 3-alpha-L-fucosyltransferase (EC 2.4.1.152). Genes: FUT4 (A0A8B8TPM2)
  an N-acetyl-alpha-neuraminyl-(2->3)-beta-D-galactosyl-(1->4)-N-acetyl-beta-D-glucosaminyl derivative + GDP-beta-L-fucose = an alpha-Neu5Ac-(2->3)-beta-D-Gal-(1->4)-[alpha-L-Fuc-(1->3)]-beta-D-GlcNAc derivative + GDP + H(+) [RHEA:56076]
  a beta-D-galactosyl-(1->4)-N-acetyl-beta-D-glucosaminyl derivative + GDP-beta-L-fucose = a beta-D-galactosyl-(1->4)-[alpha-L-fucosyl-(1->3)]-N-acetyl-beta-D-glucosaminyl derivative + GDP + H(+) [RHEA:14257]
  an alpha-Neu5Ac-(2->3)-beta-D-Gal-(1->4)-beta-D-GlcNAc-(1->3)-beta-D-Gal-(1->4)-beta-D-GlcNAc derivative + GDP-beta-L-fucose = an alpha-Neu5Ac-(2->3)-beta-D-Gal-(1->4)-beta-D-GlcNAc-(1->3)-beta-D-Gal-(1->4)-[alpha-L-Fuc-(1->3)]-beta-D-GlcNAc derivative + GDP + H(+) [RHEA:68044]
  an alpha-Neu5Ac-(2->3)-beta-D-Gal-(1->4)-beta-D-GlcNAc6S derivative + GDP-beta-L-fucose = an alpha-Neu5Ac-(2->3)-beta-D-Gal-(1->4)-[alpha-L-Fuc-(1->3)]-beta-D-GlcNAc6S derivative + GDP + H(+) [RHEA:62004]
Member: EGF-domain serine glucosyltransferase (EC 2.4.1.376); EGF-domain serine xylosyltransferase (EC 2.4.2.63). Genes: POGLUT2 (A0A8B7KGR3), POGLUT3 (A0A8B8SGX8)
  L-seryl-[EGF-like domain protein] + UDP-alpha-D-glucose = 3-O-(beta-D-glucosyl)-L-seryl-[EGF-like domain protein] + UDP + H(+) [RHEA:58116]
  L-seryl-[EGF-like domain protein] + UDP-alpha-D-xylose = 3-O-(beta-D-xylosyl)-L-seryl-[EGF-like domain protein] + UDP + H(+) [RHEA:62016]
Member. Genes: UGGT1 (A0A8B8SZ37), UGGT2 (A0A8B8UDJ1)
  N(4)-(alpha-D-Man-(1->2)-alpha-D-Man-(1->2)-alpha-D-Man-(1->3)-[alpha-D-Man-(1->2)-alpha-D-Man-(1->3)-[alpha-D-Man-(1->2)-alpha-D-Man-(1->6)]-alpha-D-Man-(1->6)]-beta-D-Man-(1->4)-beta-D-GlcNAc-(1->4)-beta-D-GlcNAc)-L-asparaginyl-[protein] (N-glucan mannose isomer 9A1,2,3B1,2,3) + UDP-alpha-D-glucose = N(4)-(alpha-D-Glc-(1->3)-alpha-D-Man-(1->2)-alpha-D-Man-(1->2)-alpha-D-Man-(1->3)-[alpha-D-Man-(1->2)-alpha-D-Man-(1->3)-[alpha-D-Man-(1->2)-alpha-D-Man-(1->6)]-alpha-D-Man-(1->6)]-beta-D-Man-(1->4)-beta-D-GlcNAc-(1->4)-beta-D-GlcNAc)-L-asparaginyl-[protein] + UDP + H(+) [RHEA:61304]
Member: EGF-domain serine xylosyltransferase (EC 2.4.2.63); EGF-domain serine glucosyltransferase (EC 2.4.1.376). Genes: POGLUT2 (A0A8B6YPH5)
  L-seryl-[EGF-like domain protein] + UDP-alpha-D-xylose = 3-O-(beta-D-xylosyl)-L-seryl-[EGF-like domain protein] + UDP + H(+) [RHEA:62016]
  L-seryl-[EGF-like domain protein] + UDP-alpha-D-glucose = 3-O-(beta-D-glucosyl)-L-seryl-[EGF-like domain protein] + UDP + H(+) [RHEA:58116]
Member: peptide-O-fucosyltransferase (EC 2.4.1.221). Genes: POFUT1 (A0A8B8RKZ1), FUT10 (A0A8B8S3P7)
  L-seryl-[protein] + GDP-beta-L-fucose = 3-O-(alpha-L-fucosyl)-L-seryl-[protein] + GDP + H(+) [RHEA:63644]
  L-threonyl-[protein] + GDP-beta-L-fucose = 3-O-(alpha-L-fucosyl)-L-threonyl-[protein] + GDP + H(+) [RHEA:70491]
Member: peptide-O-fucosyltransferase (EC 2.4.1.221). Genes: POFUT1 (A0A8B8RJ61), FUT10 (A0A8B8S1Y9), FUT11 (A0A8B8S8L6)
  L-threonyl-[protein] + GDP-beta-L-fucose = 3-O-(alpha-L-fucosyl)-L-threonyl-[protein] + GDP + H(+) [RHEA:70491]
  L-seryl-[protein] + GDP-beta-L-fucose = 3-O-(alpha-L-fucosyl)-L-seryl-[protein] + GDP + H(+) [RHEA:63644]
Member: polyprenal reductase (EC 1.3.1.94); 3-oxo-5alpha-steroid 4-dehydrogenase (NADP(+)) (EC 1.3.1.22). Genes: SRD5A3 (A0A8B8UGB0)
  a di-trans,poly-cis-dolichal + NADP(+) = a di-trans,poly-cis-polyprenal + NADPH + H(+) [RHEA:80727]
  17beta-hydroxy-5alpha-androstan-3-one + NADP(+) = testosterone + NADPH + H(+) [RHEA:50820]
  androst-4-ene-3,17-dione + NADPH + H(+) = 5alpha-androstan-3,17-dione + NADP(+) [RHEA:50816]
  a 3-oxo-5alpha-steroid + NADP(+) = a 3-oxo-Delta(4)-steroid + NADPH + H(+) [RHEA:54384]
Other members. Genes: DPM3 (A0A8B6Y4L8), DAD1 (A0A8B6Y837), DPM2 (A0A8B6YGU4), DDOST (A0A8B6YIP6), OSTC (A0A8B6YJD1), TMTC3 (A0A8B6YK34), GALNT5 (A0A8B6YLP3), TMTC2 (A0A8B6YNC4), MAGT1 (A0A8B6YQB5), ALG8 (A0A8B6YQD5), RPN1 (A0A8B8R9P6), RPN2 (A0A8B8RJN1), B4GALT7 (A0A8B8RU92), GALNT1 (A0A8B8S0I8), TUSC3 (A0A8B8S2Y0), GALNT9 (A0A8B8SB03), ALG9 (A0A8B8SEF8), TMTC1 (A0A8B8SFQ2), OGT (A0A8B8SMD3), GALNT12 (A0A8B8SWK1), GALNT3 (A0A8B8T064), GALNT13 (A0A8B8T094), POGLUT1 (A0A8B8T0E0), LOC102510375 (A0A8B8TN98), GALNT18 (A0A8B8TRK7), TMTC4 (A0A8B8UDE8), POGLUT2 (A0A8B8UE35)
